L-arginine biosynthesis in Ligilactobacillus ceti DSM 22408

Class: Amino-acid biosynthesis. Proteins placed by automatic annotation (unreviewed entries).

Other members. Genes: argR (IV53_GL000639, A0A0R2KH09), argR (IV53_GL000470, A0A0R2KPC0)
